N-acetylneuraminate degradation in Mediterraneibacter butyricigenes

Class: Amino-sugar metabolism. Proteins placed by automatic annotation (unreviewed entries).

Sub-pathway: D-fructose 6-phosphate from N-acetylneuraminate
Step 3 of 5: N-acylglucosamine-6-phosphate 2-epimerase (EC 5.1.3.9). Genes: nanE_1 (KGMB01110_07010, A0A391NZ17), nanE_2 (KGMB01110_17220, A0A391P515)
  an N-acyl-D-glucosamine 6-phosphate = an N-acyl-D-mannosamine 6-phosphate [RHEA:23932]
Step 5 of 5: glucosamine-6-phosphate deaminase (EC 3.5.99.6). Genes: nagB (KGMB01110_06880, A0A391PI70)
  alpha-D-glucosamine 6-phosphate + H2O = beta-D-fructose 6-phosphate + NH4(+) [RHEA:12172]
